# Teichoic acid biosynthesis - Vitreoscilla sp. C1
KEGG pathway vit00552
Organism: Vitreoscilla sp. C1 (Prokaryotes > Bacteria > Betaproteobacteria > Vitreoscilla)
Derived from the reference map by orthology, which does not show that the pathway is active here.
Class: Metabolism > Glycan biosynthesis and metabolism

Teichoic acids (TAs) are a class of cell surface glycopolymers found in the cell wall of Gram-positive bacteria. They are anionic polymers consisting of glycerol phosphate (GroP) or ribitol phosphate (RboP) repeat units linked by phosphodiester bonds. There are two types of teichoic acids: wall teichoic acid (WTA), which is attached to peptidoglycan by a disaccharide linkage unit, and lipoteichoic acid (LTA), which is attached to the plasma membrane by the Glc-DAG anchor. The repat units of both WTA and LTA may further be modified by glycosyl residues and/or D-alanine esters, generating structural variations.

Reactions:
- di-trans,poly-cis-Undecaprenyl diphosphate => di-trans,poly-cis-Undecaprenyl phosphate. di-trans,poly-cis-Undecaprenyl diphosphate + H2O <=> di-trans,poly-cis-Undecaprenyl phosphate + Orthophosphate (R05627, EC 3.6.1.27). Catalysed by undecaprenyl-diphosphatase: ADP71_01470, ADP71_27350.
- UDP-N-acetyl-alpha-D-glucosamine => UDP-2-acetamido-4-dehydro-2,6-dideoxyglucose. UDP-N-acetyl-alpha-D-glucosamine <=> UDP-2-acetamido-4-dehydro-2,6-dideoxyglucose + H2O (R10266, EC 4.2.1.135). Catalysed by UDP-N-acetylglucosamine 4,6-dehydratase: ADP71_01500.
